N(7)-methylguanine-tRNA biosynthesis in Paecilomyces variotii No. 5

Class: tRNA modification. Proteins placed by automatic annotation (unreviewed entries).

Member: tRNA (guanine(46)-N(7))-methyltransferase (EC 2.1.1.33). Genes: TRM8 (PVAR5_8070, V5I5K0)
  guanosine(46) in tRNA + S-adenosyl-L-methionine = N(7)-methylguanosine(46) in tRNA + S-adenosyl-L-homocysteine [RHEA:42708]
Other members. Genes: PVAR5_3002 (V5G0L0)
